Peptidoglycan biosynthesis in Paracoccus contaminans

Class: Cell wall biogenesis. Proteins placed by automatic annotation (unreviewed entries).

Member: D-alanine--D-alanine ligase (EC 6.3.2.4). Genes: ddl (B0A89_02225, A0A1W6CUV0)
  2 D-alanine + ATP = D-alanyl-D-alanine + ADP + phosphate + H(+) [RHEA:11224]
Member: UDP-N-acetylmuramate dehydrogenase (EC 1.3.1.98). Genes: murB (B0A89_02235, A0A1W6CUV4)
  UDP-N-acetyl-alpha-D-muramate + NADP(+) = UDP-N-acetyl-3-O-(1-carboxyvinyl)-alpha-D-glucosamine + NADPH + H(+) [RHEA:12248]
Member: glutamate racemase (EC 5.1.1.3). Genes: murI (B0A89_00010, A0A1W6CTY2)
  L-glutamate = D-glutamate [RHEA:12813]
Member: UDP-N-acetylmuramoyl-L-alanine--D-glutamate ligase (EC 6.3.2.9). Genes: murD (B0A89_02255, A0A1W6CUX8)
  UDP-N-acetyl-alpha-D-muramoyl-L-alanine + D-glutamate + ATP = UDP-N-acetyl-alpha-D-muramoyl-L-alanyl-D-glutamate + ADP + phosphate + H(+) [RHEA:16429]
Member: UDP-N-acetylmuramate--L-alanine ligase (EC 6.3.2.8). Genes: murC (B0A89_02240, A0A1W6CUU7)
  UDP-N-acetyl-alpha-D-muramate + L-alanine + ATP = UDP-N-acetyl-alpha-D-muramoyl-L-alanine + ADP + phosphate + H(+) [RHEA:23372]
Member: UDP-N-acetylmuramoyl-L-alanyl-D-glutamate--2,6-diaminopimelate ligase (EC 6.3.2.13). Genes: murE (B0A89_02270, A0A1W6D0L8)
  UDP-N-acetyl-alpha-D-muramoyl-L-alanyl-D-glutamate + meso-2,6-diaminopimelate + ATP = UDP-N-acetyl-alpha-D-muramoyl-L-alanyl-gamma-D-glutamyl-meso-2,6-diaminopimelate + ADP + phosphate + H(+) [RHEA:23676]
Member: peptidoglycan glycosyltransferase (EC 2.4.99.28). Genes: mrdB (B0A89_00905, A0A1W6CU95), B0A89_01835 (A0A1W6CUL7), B0A89_06300 (A0A1W6CWR5), mtgA (B0A89_07625, A0A1W6CXB4), B0A89_08490 (A0A1W6CXS4)
  [GlcNAc-(1->4)-Mur2Ac(oyl-L-Ala-gamma-D-Glu-L-Lys-D-Ala-D-Ala)](n)-di-trans,octa-cis-undecaprenyl diphosphate + beta-D-GlcNAc-(1->4)-Mur2Ac(oyl-L-Ala-gamma-D-Glu-L-Lys-D-Ala-D-Ala)-di-trans,octa-cis-undecaprenyl diphosphate = [GlcNAc-(1->4)-Mur2Ac(oyl-L-Ala-gamma-D-Glu-L-Lys-D-Ala-D-Ala)](n+1)-di-trans,octa-cis-undecaprenyl diphosphate + di-trans,octa-cis-undecaprenyl diphosphate + H(+) [RHEA:23708]
Member: UDP-N-acetylmuramoyl-tripeptide--D-alanyl-D-alanine ligase (EC 6.3.2.10). Genes: murF (B0A89_02265, A0A1W6CUU3)
  D-alanyl-D-alanine + UDP-N-acetyl-alpha-D-muramoyl-L-alanyl-gamma-D-glutamyl-meso-2,6-diaminopimelate + ATP = UDP-N-acetyl-alpha-D-muramoyl-L-alanyl-gamma-D-glutamyl-meso-2,6-diaminopimeloyl-D-alanyl-D-alanine + ADP + phosphate + H(+) [RHEA:28374]
Member: phospho-N-acetylmuramoyl-pentapeptide-transferase (EC 2.7.8.13). Genes: mraY (B0A89_02260, A0A1W6CUV8)
  UDP-N-acetyl-alpha-D-muramoyl-L-alanyl-gamma-D-glutamyl-meso-2,6-diaminopimeloyl-D-alanyl-D-alanine + di-trans,octa-cis-undecaprenyl phosphate = di-trans,octa-cis-undecaprenyl diphospho-N-acetyl-alpha-D-muramoyl-L-alanyl-D-glutamyl-meso-2,6-diaminopimeloyl-D-alanyl-D-alanine + UMP [RHEA:28386]
Member: undecaprenyldiphospho-muramoylpentapeptide beta-N-acetylglucosaminyltransferase (EC 2.4.1.227). Genes: murG (B0A89_02245, A0A1W6CUT2)
  di-trans,octa-cis-undecaprenyl diphospho-N-acetyl-alpha-D-muramoyl-L-alanyl-D-glutamyl-meso-2,6-diaminopimeloyl-D-alanyl-D-alanine + UDP-N-acetyl-alpha-D-glucosamine = di-trans,octa-cis-undecaprenyl diphospho-[N-acetyl-alpha-D-glucosaminyl-(1->4)]-N-acetyl-alpha-D-muramoyl-L-alanyl-D-glutamyl-meso-2,6-diaminopimeloyl-D-alanyl-D-alanine + UDP + H(+) [RHEA:31227]
Other members. Genes: B0A89_00400 (A0A1W6CU16), B0A89_02870 (A0A1W6CV56), B0A89_02965 (A0A1W6CV63), B0A89_03885 (A0A1W6CVJ3), B0A89_06785 (A0A1W6CWX3), murJ (B0A89_07185, A0A1W6CX34), B0A89_07950 (A0A1W6CXH9), B0A89_08260 (A0A1W6CXL3), B0A89_12570 (A0A1W6CZQ1), B0A89_12575 (A0A1W6CZQ6), B0A89_01730 (A0A1W6D0I6), B0A89_03545 (A0A1W6D0R5), B0A89_11920 (A0A1W6D1I7)
